# Protein translocation > endoplasmic reticulum > GET post-translational insertion system > GET4-GET5 scaffold subcomplex

Organism: Panicum hallii
Source: MapMan bin assignment (PLAZA 5.0)

Protein translocation > endoplasmic reticulum > GET post-translational insertion system > GET4-GET5 scaffold subcomplex > GET3-recruitment component GET4 (1):
Pahal.5G484700

Protein translocation > endoplasmic reticulum > GET post-translational insertion system > GET4-GET5 scaffold subcomplex > component SGT2 (1):
Pahal.7G348500

Identifier: 23.3.2.3
Parent bin: Protein translocation > endoplasmic reticulum > GET post-translational insertion system
Child terms with annotated genes: Protein translocation > endoplasmic reticulum > GET post-translational insertion system > GET4-GET5 scaffold subcomplex > GET3-recruitment component GET4 (1); Protein translocation > endoplasmic reticulum > GET post-translational insertion system > GET4-GET5 scaffold subcomplex > component SGT2 (1)
